# Amino acid metabolism > biosynthesis > serine family > non-photorespiratory serine > phosphoserine phosphatase

Organism: Eucalyptus grandis
Source: MapMan bin assignment (PLAZA 5.0)

Genes assigned to this bin (1):
- LOC104426019 (phosphoserine phosphatase, chloroplastic)

Identifier: 4.1.4.1.3
Parent bin: Amino acid metabolism > biosynthesis > serine family > non-photorespiratory serine
